Organism: Virgibacillus salinus. Proteins placed by automatic annotation (unreviewed entries).

Other members. Genes: lspA (SAMN05216231_2211, A0A1H1CE98)

Pathway: lipoprotein biosynthesis (signal peptide cleavage) (protein modification) in Virgibacillus salinus.
